Pathway: Ubiquinone and other terpenoid-quinone biosynthesis - Propionimicrobium sp. PCR01-08-3
KEGG pathway prop00130
Organism: Propionimicrobium sp. PCR01-08-3 (Prokaryotes > Bacteria > Actinomycetota > Propionimicrobium)
The steps and any description are KEGG's general ones. This genome's genes are matched to them by orthology.
Class: Metabolism > Metabolism of cofactors and vitamins

Ubiquinone (UQ), also called coenzyme Q, and plastoquinone (PQ) are electron carriers in oxidative phosphorylation and photosynthesis, respectively. The quinoid nucleus of ubiquinone is derived from the shikimate pathway; 4-hydroxybenzoate is directly formed from chorismate in bacteria, while it can be formed from either chorismate or tyrosine in yeast. The following biosynthesis of terpenoid moiety involves reactions of prenylation, decarboxylation, and three hydroxylations alternating with three methylations. The order of these reactions are somewhat different between bacteria and yeast. Phylloquinone (vitamin K1), menaquinone (vitamin K2), and tocopherol (vitamin E) are fat-soluble vitamins. Phylloquinone is a compound present in all photosynthetic plants serving as a cofactor for photosystem I-mediated electron transport. Menaquinone is an obligatory component of the electron-transfer pathway in bacteria.

[Menaquinone biosynthesis, chorismate (+ polyprenyl-PP) => menaquinol (module M00116, partly present)]
(1) Chorismate <=> Isochorismate (R01717, EC 5.4.4.2). Catalysed by menaquinone-specific isochorismate synthase: QQ658_01795.
(2) Isochorismate => 2-Succinyl-5-enolpyruvyl-6-hydroxy-3-cyclohexene-1-carboxylate. Isochorismate + 2-Oxoglutarate <=> 2-Succinyl-5-enolpyruvyl-6-hydroxy-3-cyclohexene-1-carboxylate + CO2 (R08165, EC 2.2.1.9). Catalysed by 2-succinyl-5-enolpyruvyl-6-hydroxy-3-cyclohexene-1-carboxylate synthase: QQ658_01755.
(3) 2-Succinyl-5-enolpyruvyl-6-hydroxy-3-cyclohexene-1-carboxylate => (1R,6R)-6-Hydroxy-2-succinylcyclohexa-2,4-diene-1-carboxylate. Reaction R08166. No gene is listed for this step.
(4) (1R,6R)-6-Hydroxy-2-succinylcyclohexa-2,4-diene-1-carboxylate => 2-Succinylbenzoate. 2-Succinylbenzoate + H2O <=> (1R,6R)-6-Hydroxy-2-succinylcyclohexa-2,4-diene-1-carboxylate (R04031, EC 4.2.1.113). Catalysed by o-succinylbenzoate synthase: QQ658_01750.
(5) 2-Succinylbenzoate => 2-Succinylbenzoyl-CoA. ATP + 2-Succinylbenzoate + CoA <=> AMP + Diphosphate + 2-Succinylbenzoyl-CoA (R04030, EC 6.2.1.26). Catalysed by o-succinylbenzoate---CoA ligase: QQ658_01740.
(6) 2-Succinylbenzoyl-CoA <=> 1,4-Dihydroxy-2-naphthoyl-CoA. 2-Succinylbenzoyl-CoA <=> 1,4-Dihydroxy-2-naphthoyl-CoA + H2O (R07263, EC 4.1.3.36). Catalysed by naphthoate synthase: QQ658_14770.
(7) 1,4-Dihydroxy-2-naphthoyl-CoA => 1,4-Dihydroxy-2-naphthoate. Reaction R07262. No gene is listed for this step.
(8) 1,4-Dihydroxy-2-naphthoate + all-trans-Polyprenyl diphosphate => Demethylmenaquinol. all-trans-Polyprenyl diphosphate + 1,4-Dihydroxy-2-naphthoate <=> Demethylmenaquinol + Diphosphate + CO2 (R10757, EC 2.5.1.74). Catalysed by 1,4-dihydroxy-2-naphthoate polyprenyltransferase: QQ658_01745.
(9) Demethylmenaquinol => Menaquinol. Demethylmenaquinol + S-Adenosyl-L-methionine <=> Menaquinol + S-Adenosyl-L-homocysteine (R09736, EC 2.1.1.163). Catalysed by demethylmenaquinone methyltransferase / 2-methoxy-6-polyprenyl-1,4-benzoquinol methylase: QQ658_01765.

[Further reactions]
2-Methoxy-6-all-trans-polyprenyl-1,4-benzoquinol => 5-Methoxy-2-methyl-3-(all-trans-polyprenyl)benzene-1,4-diol. S-Adenosyl-L-methionine + 2-Methoxy-6-all-trans-polyprenyl-1,4-benzoquinol <=> S-Adenosyl-L-homocysteine + 5-Methoxy-2-methyl-3-(all-trans-polyprenyl)benzene-1,4-diol (R09737, EC 2.1.1.201). Catalysed by demethylmenaquinone methyltransferase / 2-methoxy-6-polyprenyl-1,4-benzoquinol methylase: QQ658_01765.
Phylloquinone => Phylloquinol. Phylloquinone + NADH + H+ <=> Phylloquinol + NAD+ (R03816, EC 1.6.5.2). Catalysed by NAD(P)H dehydrogenase (quinone): QQ658_03220.
Menaquinone => Menaquinol. Menaquinone + H+ + NADH <=> Menaquinol + NAD+ (R02964, EC 1.6.5.2). Catalysed by NAD(P)H dehydrogenase (quinone): QQ658_03220.
2-Polyprenyl-6-methoxy-1,4-benzoquinone + S-Adenosyl-L-methionine <=> 2-Polyprenyl-3-methyl-6-methoxy-1,4-benzoquinone + S-Adenosyl-L-homocysteine (R08774). Catalysed by demethylmenaquinone methyltransferase / 2-methoxy-6-polyprenyl-1,4-benzoquinol methylase: QQ658_01765.

[Compounds on the reference map, across all species]
L-Tyrosine; 4-Hydroxybenzoate; p-Coumaroyl-CoA; Chorismate; Geranyl diphosphate; Geranylgeranyl diphosphate; Ubiquinol; trans-Cinnamate; Homogentisate; 4-Coumarate; Menaquinone; Isochorismate; 3-(4-Hydroxyphenyl)pyruvate; Phylloquinone; alpha-Tocopherol; gamma-Tocopherol; 2-Succinylbenzoate; 4-Hydroxybenzoyl-CoA; 2-Succinylbenzoyl-CoA; Phylloquinol; 1,4-Dihydroxy-2-naphthoate; (R)-3-(4-Hydroxyphenyl)lactate; 4-(beta-D-Glucosyloxy)benzoate; all-trans-Nonaprenyl diphosphate; Phytyl diphosphate; 2-Polyprenylphenol; (1R,6R)-6-Hydroxy-2-succinylcyclohexa-2,4-diene-1-carboxylate; Menaquinol; all-trans-Polyprenyl diphosphate; 4-Hydroxy-3-polyprenylbenzoate; Vitamin K1 epoxide; Spirodilactone; Geranylhydroquinone; 2-Phytyl-1,4-naphthoquinone; delta-Tocopherol; beta-Tocopherol; alpha-Tocotrienol; beta-Tocotrienol; gamma-Tocotrienol; delta-Tocotrienol; 1,4-Dihydroxy-2-naphthoyl-CoA; 2-Methyl-6-phytylquinol; 2,3-Dimethyl-5-phytylquinol; 2-Succinyl-5-enolpyruvyl-6-hydroxy-3-cyclohexene-1-carboxylate; Plastoquinol-9; Futalosine; Dehypoxanthine futalosine; Cyclic dehypoxanthine futalosine; 1,4-Dihydroxy-6-naphthoate; Shikonin; 2-Polyprenyl-6-hydroxyphenol; 2-Polyprenyl-6-methoxyphenol; 3,4-Dihydroxy-5-polyprenylbenzoate; 3-Methoxy-4-hydroxy-5-polyprenylbenzoate; 2-Methyl-6-solanyl-1,4-benzoquinol; Geranyl-hydroxybenzoate; 3''-Hydroxy-geranylhydroquinone; Deoxyshikonin; Dihydroechinofuran; Dihydroshikonofuran; Demethylmenaquinol; 2-Methoxy-6-all-trans-polyprenyl-1,4-benzoquinol; 5-Methoxy-2-methyl-3-(all-trans-polyprenyl)benzene-1,4-diol; 2,3-Epoxymenaquinone; 6-Geranylgeranyl-2-methylbenzene-1,4-diol; 6-Geranylgeranyl-2,3-dimethylbenzene-1,4-diol; 3-[(1-Carboxyvinyl)oxy]benzoate; 6-Amino-6-deoxyfutalosine; Demethylphylloquinol; 3-Demethylubiquinol; 2-Carboxy-1,4-naphthoquinone

[Related pathways]
Oxidative phosphorylation; Phenylalanine, tyrosine and tryptophan biosynthesis; Terpenoid backbone biosynthesis
